L-methionine biosynthesis via salvage pathway in Rhodoferax antarcticus ANT.BR

Class: Amino-acid biosynthesis. Proteins placed by automatic annotation (unreviewed entries).

Sub-pathway: L-methionine from S-methyl-5-thio-alpha-D-ribose 1-phosphate
Step 1 of 6: S-methyl-5-thioribose-1-phosphate isomerase (EC 5.3.1.23). Genes: mtnA (BLL52_1276, A0A1Q8YHI0)
  5-(methylsulfanyl)-alpha-D-ribose 1-phosphate = 5-(methylsulfanyl)-D-ribulose 1-phosphate [RHEA:19989]
  5-deoxy-alpha-D-ribose 1-phosphate = 5-deoxy-D-ribulose 1-phosphate [RHEA:61296]

Not placed at a step:
Other members. Genes: mtnN (BLL52_0702, A0A1Q8YJ70)
